PHAs Metabolism in Neptunomonas phycophila CECT 8716
Subsystem of EMBL GEMs Neptunomonas phycophila CECT 8716, a genome-scale metabolic model of Neptunomonas phycophila CECT 8716. It holds 24 reactions and 2 genes.
The model file names no subsystems; reactions are grouped by the subsystem or pathway that their identifiers have in BiGG, VMH, KEGG or MetaCyc, so a group may be only a fragment of its pathway.

1. 3 Hydroxyacyl ACPCoA Transacylase
   (R)-3-Hydroxydecanoyl-[acyl-carrier protein] + CoA ⇌ Acyl carrier protein + (R)-Hydroxydecanoyl-CoA  (cytosol)

2. 3 Hydroxyacyl ACPCoA Transacylase
   (R)-3-Hydroxydodecanoyl-[acyl-carrier protein] + CoA ⇌ Acyl carrier protein + (R)-3-Hydroxydodecanoyl-CoA  (cytosol)

3. 3 Hydroxyacyl ACPCoA Transacylase
   (R)-3-Hydroxytetradecanoyl-[acyl-carrier protein] + CoA ⇌ Acyl carrier protein + (R)-3-hydroxytetradecanoyl-coa  (cytosol)

4. 3 Hydroxyacyl ACPCoA Transacylase
   (R)-3-Hydroxyhexanoyl-[acyl-carrier protein] + CoA ⇌ Acyl carrier protein + (R)-Hydroxyhexanoyl-CoA  (cytosol)

5. 3 Hydroxyacyl ACPCoA Transacylase
   (R)-3-Hydroxyoctanoyl-[acyl-carrier protein] + CoA ⇌ Acyl carrier protein + (R)-Hydroxyoctanoyl-CoA  (cytosol)

6. PHAPC80
   (R)-Hydroxyoctanoyl-CoA + Medium-chain length Polyhydroxyalkanoate growing. → CoA + C8:0-Medium-chain length Polyhydroxyalkanoate.  (cytosol)
   Genes: WP_075173503.1

7. DPHAPC80
   CoA + C8:0-Medium-chain length Polyhydroxyalkanoate. → (R)-Hydroxyoctanoyl-CoA + Medium-chain length Polyhydroxyalkanoate growing.  (cytosol)

8. 3R  3 Hydroxyacyl CoANADP oxidoreductase, EC 1.1.1.36
   3-Oxooctanoyl-CoA + H+ + NADPH ⇌ NADP+ + (R)-Hydroxyoctanoyl-CoA  (cytosol)
   Genes: WP_075172369.1

9. PHAPC100
   (R)-Hydroxydecanoyl-CoA + Medium-chain length Polyhydroxyalkanoate growing. → CoA + C10:0-Medium-chain length Polyhydroxyalkanoate.  (cytosol)
   Genes: WP_075173503.1

10. DPHAPC100
   CoA + C10:0-Medium-chain length Polyhydroxyalkanoate. → (R)-Hydroxydecanoyl-CoA + Medium-chain length Polyhydroxyalkanoate growing.  (cytosol)

11. 3R  3 Hydroxyacyl CoANADP oxidoreductase, EC 1.1.1.36
   3-Oxodecanoyl-CoA + H+ + NADPH ⇌ NADP+ + (R)-Hydroxydecanoyl-CoA  (cytosol)
   Genes: WP_075172369.1

12. PHAPC120
   (R)-3-Hydroxydodecanoyl-CoA + Medium-chain length Polyhydroxyalkanoate growing. → CoA + C12:0-Medium-chain length Polyhydroxyalkanoate.  (cytosol)
   Genes: WP_075173503.1

13. DPHAPC120
   CoA + C12:0-Medium-chain length Polyhydroxyalkanoate. → (R)-3-Hydroxydodecanoyl-CoA + Medium-chain length Polyhydroxyalkanoate growing.  (cytosol)

14. R  Hydroxyacyl CoANADP oxidoreductase
   3-Oxododecanoyl-CoA + H+ + NADPH ⇌ NADP+ + (R)-3-Hydroxydodecanoyl-CoA  (cytosol)
   Genes: WP_075172369.1

15. PHAPC121
   (R)-Hydroxydodecanoyl-5-en-CoA + Medium-chain length Polyhydroxyalkanoate growing. → CoA + C12:1-Medium-chain length Polyhydroxyalkanoate.  (cytosol)
   Genes: WP_075173503.1

16. DPHAPC121
   CoA + C12:1-Medium-chain length Polyhydroxyalkanoate. → (R)-Hydroxydodecanoyl-5-en-CoA + Medium-chain length Polyhydroxyalkanoate growing.  (cytosol)

17. PHAPC140
   (R)-3-hydroxytetradecanoyl-coa + Medium-chain length Polyhydroxyalkanoate growing. → CoA + C14:0-Medium-chain length Polyhydroxyalkanoate.  (cytosol)
   Genes: WP_075173503.1

18. DPHAPC140
   CoA + C14:0-Medium-chain length Polyhydroxyalkanoate. → (R)-3-hydroxytetradecanoyl-coa + Medium-chain length Polyhydroxyalkanoate growing.  (cytosol)

19. 3R  3 Hydroxyacyl CoANADP oxidoreductase, EC 1.1.1.36
   3-Oxotetradecanoyl-CoA + H+ + NADPH ⇌ NADP+ + (R)-3-hydroxytetradecanoyl-coa  (cytosol)
   Genes: WP_075172369.1

20. PHAPC141
   (R)-3-hydroxy-cis-myristol-7-eoyl-CoA + Medium-chain length Polyhydroxyalkanoate growing. → CoA + C14:1-Medium-chain length Polyhydroxyalkanoate.  (cytosol)
   Genes: WP_075173503.1

21. DPHAPC141
   CoA + C14:1-Medium-chain length Polyhydroxyalkanoate. → (R)-3-hydroxy-cis-myristol-7-eoyl-CoA + Medium-chain length Polyhydroxyalkanoate growing.  (cytosol)

22. PHAPC60
   (R)-Hydroxyhexanoyl-CoA + Medium-chain length Polyhydroxyalkanoate growing. → CoA + C6:0-Medium-chain length Polyhydroxyalkanoate  (cytosol)
   Genes: WP_075173503.1

23. DPHAPC60
   CoA + C6:0-Medium-chain length Polyhydroxyalkanoate → (R)-Hydroxyhexanoyl-CoA + Medium-chain length Polyhydroxyalkanoate growing.  (cytosol)

24. 3R  3 Hydroxyacyl CoANADP oxidoreductase, EC 1.1.1.36
   3-Oxohexanoyl-CoA + H+ + NADPH ⇌ NADP+ + (R)-Hydroxyhexanoyl-CoA  (cytosol)
   Genes: WP_075172369.1